Pectin degradation in Paramaledivibacter caminithermalis DSM 15212

Class: Glycan metabolism. Proteins placed by automatic annotation (unreviewed entries).

Sub-pathway: 2-dehydro-3-deoxy-D-gluconate from pectin
Step 4 of 5: 5-dehydro-4-deoxy-D-glucuronate isomerase (EC 5.3.1.17). Genes: kduI (SAMN02745912_01842, A0A1M6NSX1)
  5-dehydro-4-deoxy-D-glucuronate = 3-deoxy-D-glycero-2,5-hexodiulosonate [RHEA:23896]
